Serine biosynthesis in Chimaeribacter arupi DSM 115072

Genome GCF_030582835.1 (Gammaproteobacteria); 4 of 4 orthologous groups present.

- SerA, Phosphoglycerate dehydrogenase (COG0111; EC 1.1.1.95): P0E69_RS03750 (WP_072932767.1, 413 aa), P0E69_RS05875 (WP_101828560.1, 379 aa), P0E69_RS09035 (WP_101834161.1, 313 aa), P0E69_RS09085 (WP_304483402.1, 318 aa)
  (2R)-3-phosphoglycerate + NAD(+) = 3-phosphooxypyruvate + NADH + H(+)
- SerC, Phosphoserine aminotransferase (COG1932; EC 2.6.1.52): P0E69_RS13025 (WP_072925806.1, 361 aa)
  (1) O-phospho-L-serine + 2-oxoglutarate = 3-phosphooxypyruvate + L-glutamate. (2) 4-(phosphooxy)-L-threonine + 2-oxoglutarate = (R)-3-hydroxy-2-oxo-4-phosphooxybutanoate + L-glutamate
- SerB, Phosphoserine phosphatase (COG0560; EC 3.1.3.3): P0E69_RS04880 (WP_072930206.1, 212 aa), P0E69_RS08045 (WP_072928496.1, 217 aa), P0E69_RS17170 (WP_072928647.1, 324 aa)
  (1) O-phospho-L-serine + H2O = L-serine + phosphate. (2) O-phospho-D-serine + H2O = D-serine + phosphate
- GlyA, Glycine/serine hydroxymethyltransferase (COG0112; EC 2.1.2.1): P0E69_RS04925 (WP_072930222.1, 417 aa)
  (6R)-5,10-methylene-5,6,7,8-tetrahydrofolate + glycine + H2O = (6S)-5,6,7,8-tetrahydrofolate + L-serine
